Protein biosynthesis > organelle machinery > mitochondrial ribosome > large ribosomal subunit proteome > component mtRPL4
Solanum lycopersicum, MapMan bin assignment (PLAZA 5.0)

Identifier: 17.7.1.1.5
Parent bin: Protein biosynthesis > organelle machinery > mitochondrial ribosome > large ribosomal subunit proteome

Genes assigned to this bin (1):
- LOC101261898 (uncharacterized LOC101261898)
